Thiamine diphosphate biosynthesis in Naumannella halotolerans

Class: Cofactor biosynthesis. Proteins placed by automatic annotation (unreviewed entries).

Sub-pathway: 4-amino-2-methyl-5-diphosphomethylpyrimidine from 5-amino-1-(5-phospho-D-ribosyl)imidazole
Step 2 of 3: hydroxymethylpyrimidine kinase (EC 2.7.1.49); phosphooxymethylpyrimidine kinase (EC 2.7.4.7). Genes: CLV29_1037 (A0A4R7J832), CLV29_1241 (A0A4V3ENG0)
  4-amino-5-hydroxymethyl-2-methylpyrimidine + ATP = 4-amino-2-methyl-5-(phosphooxymethyl)pyrimidine + ADP + H(+) [RHEA:23096]
  4-amino-2-methyl-5-(phosphooxymethyl)pyrimidine + ATP = 4-amino-2-methyl-5-(diphosphooxymethyl)pyrimidine + ADP [RHEA:19893]

Sub-pathway: 4-methyl-5-(2-phosphoethyl)-thiazole from 5-(2-hydroxyethyl)-4-methylthiazole
Step 1 of 1: hydroxyethylthiazole kinase (EC 2.7.1.50). Genes: thiM (CLV29_1035, A0A4R7J7J5), thiM (CLV29_1243, A0A4R7J817)
  5-(2-hydroxyethyl)-4-methylthiazole + ATP = 4-methyl-5-(2-phosphooxyethyl)-thiazole + ADP + H(+) [RHEA:24212]

Sub-pathway: thiamine phosphate from 4-amino-2-methyl-5-diphosphomethylpyrimidine and 4-methyl-5-(2-phosphoethyl)-thiazole
Step 1 of 1: thiamine phosphate synthase (EC 2.5.1.3). Genes: thiE (CLV29_1242, A0A4R7JB25)
  2-[(2R,5Z)-2-carboxy-4-methylthiazol-5(2H)-ylidene]ethyl phosphate + 4-amino-2-methyl-5-(diphosphooxymethyl)pyrimidine + 2 H(+) = thiamine phosphate + CO2 + diphosphate [RHEA:47844]
  4-methyl-5-(2-phosphooxyethyl)-thiazole + 4-amino-2-methyl-5-(diphosphooxymethyl)pyrimidine + H(+) = thiamine phosphate + diphosphate [RHEA:22328]
  2-(2-carboxy-4-methylthiazol-5-yl)ethyl phosphate + 4-amino-2-methyl-5-(diphosphooxymethyl)pyrimidine + 2 H(+) = thiamine phosphate + CO2 + diphosphate [RHEA:47848]
Step 1 of 1: thiamine phosphate synthase (EC 2.5.1.3). Genes: thiE (CLV29_1036, A0A4R7JA59)
  2-[(2R,5Z)-2-carboxy-4-methylthiazol-5(2H)-ylidene]ethyl phosphate + 4-amino-2-methyl-5-(diphosphooxymethyl)pyrimidine + 2 H(+) = thiamine phosphate + CO2 + diphosphate [RHEA:47844]
  2-(2-carboxy-4-methylthiazol-5-yl)ethyl phosphate + 4-amino-2-methyl-5-(diphosphooxymethyl)pyrimidine + 2 H(+) = thiamine phosphate + CO2 + diphosphate [RHEA:47848]
  4-methyl-5-(2-phosphooxyethyl)-thiazole + 4-amino-2-methyl-5-(diphosphooxymethyl)pyrimidine + H(+) = thiamine phosphate + diphosphate [RHEA:22328]

Sub-pathway: thiamine diphosphate from thiamine phosphate
Step 1 of 1: thiamine-phosphate kinase (EC 2.7.4.16). Genes: thiL (CLV29_0778, A0A4R7J9J7)
  thiamine phosphate + ATP = thiamine diphosphate + ADP [RHEA:15913]
